MapMan bin: RNA processing > RNA modification > histidine-tRNA maturation
Species: Lupinus albus
Database: MapMan bin assignment (PLAZA 5.0)
Identifier: 16.5.10
Parent bin: RNA processing > RNA modification
Child terms with annotated genes: RNA processing > RNA modification > histidine-tRNA maturation > histidine-tRNA guanylyltransferase (ICA) (1)

RNA processing > RNA modification > histidine-tRNA maturation > histidine-tRNA guanylyltransferase (ICA) (1):
Lalb_Chr11g0075091
